A KEGG organism pathway
Organism: Pyricularia grisea (Eukaryotes > Fungi > Ascomycetes > Sordariomycetes)
Derived from the reference map by orthology, which does not show that the pathway is active here.

Reaction sequence 1:
(1) trans,trans-Farnesyl diphosphate => Presqualene diphosphate. 2 trans,trans-Farnesyl diphosphate <=> Diphosphate + Presqualene diphosphate (R00702, EC 2.5.1.21). Catalysed by farnesyl-diphosphate farnesyltransferase: PgNI_06191.
(2) Presqualene diphosphate => Squalene. Presqualene diphosphate + NADPH + H+ <=> Diphosphate + Squalene + NADP+ (R02872, EC 2.5.1.21). Catalysed by farnesyl-diphosphate farnesyltransferase: PgNI_06191.
(3) Squalene => (S)-2,3-Epoxysqualene. Squalene + Oxygen + [Reduced NADPH---hemoprotein reductase] <=> (S)-2,3-Epoxysqualene + [Oxidized NADPH---hemoprotein reductase] + H2O (R02874, EC 1.14.14.17). Catalysed by squalene monooxygenase: PgNI_01730.
(4) (S)-2,3-Epoxysqualene <=> Lanosterol (R03199, EC 5.4.99.7). Catalysed by lanosterol synthase: PgNI_06405.
(5) Lanosterol => 4,4-Dimethyl-5alpha-cholesta-8,14,24-trien-3beta-ol. Lanosterol + 3 [Reduced NADPH---hemoprotein reductase] + 3 Oxygen <=> 4,4-Dimethyl-5alpha-cholesta-8,14,24-trien-3beta-ol + Formate + 3 [Oxidized NADPH---hemoprotein reductase] + 4 H2O (R05640, EC 1.14.14.154). Catalysed by sterol 14alpha-demethylase: PgNI_04906, PgNI_02936.
(6) 4,4-Dimethyl-5alpha-cholesta-8,14,24-trien-3beta-ol => 14-Demethyllanosterol. 14-Demethyllanosterol + NADP+ <=> 4,4-Dimethyl-5alpha-cholesta-8,14,24-trien-3beta-ol + NADPH + H+ (R05639, EC 1.3.1.70). Catalysed by Delta14-sterol reductase: PgNI_00156.
(7) 14-Demethyllanosterol => 4alpha-Methylzymosterol-4-carboxylate. 14-Demethyllanosterol + 6 Ferrocytochrome b5 + 3 Oxygen + 6 H+ <=> 4alpha-Methylzymosterol-4-carboxylate + 6 Ferricytochrome b5 + 4 H2O (R07509, EC 1.14.18.9). Catalysed by methylsterol monooxygenase: PgNI_00669, PgNI_01739.
(8) 4alpha-Methylzymosterol-4-carboxylate => 3-Keto-4-methylzymosterol. 4alpha-Methylzymosterol-4-carboxylate + NADP+ <=> 3-Keto-4-methylzymosterol + NADPH + H+ + CO2 (R07494, EC 1.1.1.170). Catalysed by sterol-4alpha-carboxylate 3-dehydrogenase (decarboxylating): PgNI_04942, PgNI_01379, PgNI_02216.
(9) 3-Keto-4-methylzymosterol => 4alpha-Methylzymosterol. 3-Keto-4-methylzymosterol + NADPH + H+ <=> 4alpha-Methylzymosterol + NADP+ (R07495, EC 1.1.1.270). Catalysed by 3-keto steroid reductase: PgNI_04229.
(10) 4alpha-Methylzymosterol => 4alpha-Carboxy-5alpha-cholesta-8,24-dien-3beta-ol. 4alpha-Methylzymosterol + 6 Ferrocytochrome b5 + 3 Oxygen + 6 H+ <=> 4alpha-Carboxy-5alpha-cholesta-8,24-dien-3beta-ol + 6 Ferricytochrome b5 + 4 H2O (R12403, EC 1.14.18.9). Catalysed by methylsterol monooxygenase: PgNI_00669, PgNI_01739.
(11) 4alpha-Carboxy-5alpha-cholesta-8,24-dien-3beta-ol => Zymosterone. 4alpha-Carboxy-5alpha-cholesta-8,24-dien-3beta-ol + NADP+ <=> Zymosterone + NADPH + H+ + CO2 (R12404, EC 1.1.1.170). Catalysed by sterol-4alpha-carboxylate 3-dehydrogenase (decarboxylating): PgNI_04942, PgNI_01379, PgNI_02216.
(12) Zymosterone => Zymosterol. Zymosterone + NADPH + H+ <=> Zymosterol + NADP+ (R12405, EC 1.1.1.270). Catalysed by 3-keto steroid reductase: PgNI_04229.
(13) Zymosterol => Fecosterol. S-Adenosyl-L-methionine + Zymosterol <=> S-Adenosyl-L-homocysteine + Fecosterol (R04427, EC 2.1.1.41). Catalysed by sterol 24-C-methyltransferase: PgNI_09085, PgNI_11040, PgNI_03580.
(14) Fecosterol <=> Episterol (R07497). Catalysed by C-8 sterol isomerase: PgNI_02798.
(15) Episterol => 5-Dehydroepisterol. Episterol + 2 Ferrocytochrome b5 + Oxygen + 2 H+ <=> 5-Dehydroepisterol + 2 Ferricytochrome b5 + 2 H2O (R07491, EC 1.14.19.20). Catalysed by Delta7-sterol 5-desaturase: PgNI_04576.
(16) 5-Dehydroepisterol => Ergosta-5,7,22,24(28)-tetraen-3beta-ol. 5-Dehydroepisterol + NADPH + H+ + Oxygen <=> Ergosta-5,7,22,24(28)-tetraen-3beta-ol + NADP+ + 2 H2O (R07506, EC 1.14.19.41). Catalysed by sterol 22-desaturase: PgNI_01835.
(17) Ergosta-5,7,22,24(28)-tetraen-3beta-ol => Ergosterol. Ergosterol + NADP+ <=> Ergosta-5,7,22,24(28)-tetraen-3beta-ol + NADPH + H+ (R05641, EC 1.3.1.71). Catalysed by Delta24(24(1))-sterol reductase: PgNI_05615.
(18) Ergosterol => Vitamin D2. Ergosterol + hn <=> Vitamin D2 (R03677). Non-enzymatic.

Reaction sequence 2 (genes listed for only part of it):
(1) trans,trans-Farnesyl diphosphate => Presqualene diphosphate. Reaction R00702 (PgNI_06191), as in step 1 of reaction sequence 1.
(2) Presqualene diphosphate => Squalene. Reaction R02872 (PgNI_06191), as in step 2 of reaction sequence 1.
(3) Squalene => (S)-2,3-Epoxysqualene. Reaction R02874 (PgNI_01730), as in step 3 of reaction sequence 1.
(4) (S)-2,3-Epoxysqualene => Lanosterol. Reaction R03199 (PgNI_06405), as in step 4 of reaction sequence 1.
(5) Lanosterol => 4,4-Dimethyl-5alpha-cholesta-8,14,24-trien-3beta-ol. Reaction R05640 (PgNI_04906, PgNI_02936), as in step 5 of reaction sequence 1.
(6) 4,4-Dimethyl-5alpha-cholesta-8,14,24-trien-3beta-ol => 14-Demethyllanosterol. Reaction R05639 (PgNI_00156), as in step 6 of reaction sequence 1.
(7) 14-Demethyllanosterol => 4alpha-Methylzymosterol-4-carboxylate. Reaction R07509 (PgNI_00669, PgNI_01739), as in step 7 of reaction sequence 1.
(8) 4alpha-Methylzymosterol-4-carboxylate => 3-Keto-4-methylzymosterol. Reaction R07494 (PgNI_04942, PgNI_01379, PgNI_02216), as in step 8 of reaction sequence 1.
(9) 3-Keto-4-methylzymosterol => 4alpha-Methylzymosterol. Reaction R07495 (PgNI_04229), as in step 9 of reaction sequence 1.
(10) 4alpha-Methylzymosterol => 4alpha-Carboxy-5alpha-cholesta-8,24-dien-3beta-ol. Reaction R12403 (PgNI_00669, PgNI_01739), as in step 10 of reaction sequence 1.
(11) 4alpha-Carboxy-5alpha-cholesta-8,24-dien-3beta-ol => Zymosterone. Reaction R12404 (PgNI_04942, PgNI_01379, PgNI_02216), as in step 11 of reaction sequence 1.
(12) Zymosterone => Zymosterol. Reaction R12405 (PgNI_04229), as in step 12 of reaction sequence 1.
(13) Zymosterol <=> 5alpha-Cholest-8-en-3beta-ol. Reaction R07498. No gene is listed for this step.
(14) 5alpha-Cholest-8-en-3beta-ol => Lathosterol. Lathosterol <=> 5alpha-Cholest-8-en-3beta-ol (R03353, EC 5.3.3.5). Catalysed by cholestenol Delta-isomerase: PgNI_04544, PgNI_04821.
(15) Lathosterol => 7-Dehydrocholesterol. Lathosterol + 2 Ferrocytochrome b5 + Oxygen + 2 H+ <=> 7-Dehydrocholesterol + 2 Ferricytochrome b5 + 2 H2O (R07215, EC 1.14.19.20). Catalysed by Delta7-sterol 5-desaturase: PgNI_04576.
(16) 7-Dehydrocholesterol => Cholesterol. Cholesterol + NAD+ <=> 7-Dehydrocholesterol + NADH + H+ (R01451, EC 1.3.1.21). Catalysed by 7-dehydrocholesterol reductase: PgNI_07152. Alternatively: Cholesterol + NADP+ <=> 7-Dehydrocholesterol + NADPH + H+ (R01456, EC 1.3.1.21). Catalysed by 7-dehydrocholesterol reductase: PgNI_07152.

Further reactions:
* Cycloartenol => 24-Methylidenecycloartanol. Cycloartenol + S-Adenosyl-L-methionine <=> 24-Methylidenecycloartanol + S-Adenosyl-L-homocysteine (R07481, EC 2.1.1.41). Catalysed by sterol 24-C-methyltransferase: PgNI_09085, PgNI_11040, PgNI_03580.
* Obtusifoliol => 4alpha-Methyl-5alpha-ergosta-8,14,24(28)-trien-3beta-ol. Obtusifoliol + 3 [Reduced NADPH---hemoprotein reductase] + 3 Oxygen <=> 4alpha-Methyl-5alpha-ergosta-8,14,24(28)-trien-3beta-ol + Formate + 3 [Oxidized NADPH---hemoprotein reductase] + 4 H2O (R05731, EC 1.14.14.154). Catalysed by sterol 14alpha-demethylase: PgNI_04906, PgNI_02936.
* 4alpha-Methyl-5alpha-ergosta-8,14,24(28)-trien-3beta-ol => 4alpha-Methylfecosterol. 4alpha-Methyl-5alpha-ergosta-8,14,24(28)-trien-3beta-ol + NADPH + H+ <=> 4alpha-Methylfecosterol + NADP+ (R07483, EC 1.3.1.70). Catalysed by Delta14-sterol reductase: PgNI_00156.
* 4alpha-Methylfecosterol <=> 24-Methylenelophenol (R07484, EC 5.3.3.5). Catalysed by cholestenol Delta-isomerase: PgNI_04544, PgNI_04821.
* Delta7-Avenasterol => 5-Dehydroavenasterol. Delta7-Avenasterol + 2 Ferrocytochrome b5 + Oxygen + 2 H+ <=> 5-Dehydroavenasterol + 2 Ferricytochrome b5 + 2 H2O (R07486, EC 1.14.19.20). Catalysed by Delta7-sterol 5-desaturase: PgNI_04576.
* 5-Dehydroavenasterol <=> Isofucosterol (R07487, EC 1.3.1.21). Catalysed by 7-dehydrocholesterol reductase: PgNI_07152.
* 5-Dehydroepisterol <=> 24-Methylenecholesterol (R07492, EC 1.3.1.21). Catalysed by 7-dehydrocholesterol reductase: PgNI_07152.
* Episterol => 5,7,24(28)-Ergostatrienol. Episterol + 2 Ferrocytochrome b5 + Oxygen + 2 H+ <=> 5,7,24(28)-Ergostatrienol + 2 Ferricytochrome b5 + 2 H2O (R07505). Catalysed by Delta7-sterol 5-desaturase: PgNI_04576.
* Lanosterol => 4,4-Dimethyl-5alpha-cholesta-8,14,24-trien-3beta-ol. Lanosterol + 6 Reduced ferredoxin + 6 H+ + 3 Oxygen <=> 4,4-Dimethyl-5alpha-cholesta-8,14,24-trien-3beta-ol + Formate + 6 Oxidized ferredoxin + 4 H2O (R12323, EC 1.14.15.36). Catalysed by sterol 14alpha-demethylase: PgNI_04906, PgNI_02936.
* Zymosterol <=> 5alpha-Cholesta-7,24-dien-3beta-ol (R04804, EC 5.3.3.5). Catalysed by cholestenol Delta-isomerase: PgNI_04544, PgNI_04821.
* Cholesterol <=> Cholesterol ester. Acyl-CoA + Cholesterol <=> CoA + Cholesterol ester (R01461, EC 2.3.1.26). Catalysed by sterol O-acyltransferase: PgNI_05834.
* Cholesterol ester => Cholesterol. Cholesterol ester + H2O <=> Cholesterol + Fatty acid (R01462, EC 3.1.1.13). Catalysed by lysosomal acid lipase/cholesteryl ester hydrolase: PgNI_10805; TAG lipase / steryl ester hydrolase / phospholipase A2 / LPA acyltransferase: PgNI_02333.

Compounds on the reference map, across all species:
Cholesterol; trans,trans-Farnesyl diphosphate; Squalene; (S)-2,3-Epoxysqualene; 7-Dehydrocholesterol; Lathosterol; Calcidiol; Calcitriol; Ergosterol; Lanosterol; beta-Sitosterol; Campesterol; Desmosterol; Cycloartenol; Obtusifoliol; Cycloeucalenol; Cholesterol ester; Presqualene diphosphate; 5alpha-Cholest-8-en-3beta-ol; Fecosterol; 4alpha-Methylzymosterol; 7-Dehydrodesmosterol; 14-Demethyllanosterol; 24,25-Dihydrolanosterol; Zymosterol; 5alpha-Cholesta-7,24-dien-3beta-ol; Ergosta-5,7,22,24(28)-tetraen-3beta-ol; Vitamin D2; Stigmasterol; Vitamin D3; Secalciferol; Brassicasterol; Isofucosterol; 24-Methylidenecycloartanol; 4,4-Dimethyl-5alpha-cholesta-8,14,24-trien-3beta-ol; 4alpha-Methyl-5alpha-ergosta-8,14,24(28)-trien-3beta-ol; 24-Methylenelophenol; 24-Ethylidenelophenol; 4alpha-Methylfecosterol; Episterol; 5-Dehydroepisterol; 24-Methylenecholesterol; Delta7-Avenasterol; 5-Dehydroavenasterol; 4alpha-Methylzymosterol-4-carboxylate; 3-Keto-4-methylzymosterol; 4,4-Dimethyl-5alpha-cholesta-8-en-3beta-ol; Calcitetrol; 24-epi-Campesterol; 4alpha-Carboxy-5alpha-cholesta-8,24-dien-3beta-ol; 3beta-Hydroxy-4beta,14alpha-dimethyl-9beta,19-cyclo-5alpha-ergost-24(24(1))-en-4alpha-carboxylate; 3beta-Hydroxyergosta-7,24(24(1))-dien-4alpha-carboxylate; 4alpha-Carboxy-stigmasta-7,24(24(1))-dien-3beta-ol; Cycloeucalenone; Episterone; Avenastenone; Zymosterone

Name of this pathway: Steroid biosynthesis - Pyricularia grisea
KEGG pathway pgri00100
Class: Metabolism > Lipid metabolism

Modules complete in this genome:
* Ergocalciferol biosynthesis, FPP => ergosterol/ergocalciferol (M00102)

Related pathways:
* Terpenoid backbone biosynthesis
